Pathway: Carbapenem biosynthesis - Enterococcus saigonensis
KEGG pathway esg00332
Organism: Enterococcus saigonensis (Prokaryotes > Bacteria > Bacilli > Enterococcus)
The steps and any description are KEGG's general ones. This genome's genes are matched to them by orthology.
Class: Metabolism > Biosynthesis of other secondary metabolites

Carbapenems are broad-spectrum beta-lactam antibiotics, which are often considered as the antibiotics of last resort. A naturally occurring carbapenem, thienamycin, was first discovered in Streptomyces cattleya. This diagram shows how a simple carbapenem, carbapenem-3-carboxylate, is synthesized from malonyl-CoA and pyrroline-5-carboxylate. For structurally complex carbapenems, such as thienamycin, olivanic acid, epi-thienamycin and carbapenems of the OA-6129 group, uncertainty remains about the mechanism and timing for the inversion of the C-5 carbapenam bridgehead, the desaturation of the C-2/C-3 bond and the attachment of the C-2 and C-6 side chains.

Reactions:
* L-Glutamate => L-Glutamyl 5-phosphate. ATP + L-Glutamate <=> ADP + L-Glutamyl 5-phosphate (R00239, EC 2.7.2.11). Catalysed by glutamate 5-kinase: proB (EsVE80_01430).
* L-Glutamyl 5-phosphate => L-Glutamate 5-semialdehyde. L-Glutamate 5-semialdehyde + Orthophosphate + NADP+ <=> L-Glutamyl 5-phosphate + NADPH + H+ (R03313, EC 1.2.1.41). Catalysed by glutamate-5-semialdehyde dehydrogenase: proA (EsVE80_01420).
